A KEGG organism pathway
Organism: Solea senegalensis (Senegalese sole) (Eukaryotes > Animals > Fishes > other Teleostei)
Genes are placed on KEGG's reference pathway by orthology. The organism may not use every step.

## Reaction sequence 1
1. 3-Phospho-D-glycerate <=> 3-Phosphonooxypyruvate. 3-Phospho-D-glycerate + NAD+ <=> 3-Phosphonooxypyruvate + NADH + H+ (R01513, EC 1.1.1.95). Catalysed by D-3-phosphoglycerate dehydrogenase / 2-oxoglutarate reductase: phgdh (122764437).
2. 3-Phosphonooxypyruvate <=> O-Phospho-L-serine. O-Phospho-L-serine + 2-Oxoglutarate <=> 3-Phosphonooxypyruvate + L-Glutamate (R04173, EC 2.6.1.52). Catalysed by phosphoserine aminotransferase: psat1 (122769011).
3. O-Phospho-L-serine => L-Serine. O-Phospho-L-serine + H2O <=> L-Serine + Orthophosphate (R00582, EC 3.1.3.3). Catalysed by phosphoserine phosphatase: psph (122760613).

## Reaction sequence 2
1. Choline => Betaine aldehyde. Choline + Acceptor <=> Betaine aldehyde + Reduced acceptor (R01025, EC 1.1.99.1). Catalysed by choline dehydrogenase: chdh (122776618).
2. Betaine aldehyde => Betaine. Betaine aldehyde + NAD+ + H2O <=> Betaine + NADH + 2 H+ (R02565, EC 1.2.1.8). Catalysed by aldehyde dehydrogenase family 7 member A1: aldh7a1 (122780635). Alternatively: Betaine aldehyde + NADP+ + H2O <=> Betaine + NADPH + 2 H+ (R02566, EC 1.2.1.8). Catalysed by aldehyde dehydrogenase family 7 member A1: aldh7a1.

## Reaction sequence 3
1. Glycine + Lipoylprotein <=> [Protein]-S8-aminomethyldihydrolipoyllysine + CO2 (R03425, EC 1.4.4.2). Catalysed by glycine cleavage system P protein (glycine dehydrogenase): gldc (122769754).
2. [Protein]-S8-aminomethyldihydrolipoyllysine + Tetrahydrofolate <=> Dihydrolipoylprotein + 5,10-Methylenetetrahydrofolate + Ammonia (R04125, EC 2.1.2.10). Catalysed by glycine cleavage system T protein (aminomethyltransferase): amt (122776632).
3. Dihydrolipoylprotein => Lipoylprotein. Dihydrolipoylprotein + NAD+ <=> Lipoylprotein + NADH + H+ (R03815, EC 1.8.1.4). Catalysed by dihydrolipoyl dehydrogenase: dldh (122776403).
4. From the substrate of step 2: Glycine + Tetrahydrofolate => Ammonia + 5,10-Methylenetetrahydrofolate. Glycine + Tetrahydrofolate + NAD+ <=> 5,10-Methylenetetrahydrofolate + Ammonia + CO2 + NADH + H+ (R01221, EC 1.4.1.27). Catalysed by glycine cleavage system P protein (glycine dehydrogenase): gldc; dihydrolipoyl dehydrogenase: dldh; glycine cleavage system T protein (aminomethyltransferase): amt; glycine cleavage system H protein: gcshb (122772105), 122775755.

## Reaction sequence 4
1. Betaine => N,N-Dimethylglycine. Betaine + L-Homocysteine <=> N,N-Dimethylglycine + L-Methionine (R02821, EC 2.1.1.5). Catalysed by betaine-homocysteine S-methyltransferase: bhmt (122758689), 122769031, 122769454.
2. N,N-Dimethylglycine => Sarcosine. N,N-Dimethylglycine + Tetrahydrofolate + Electron-transferring flavoprotein <=> Sarcosine + 5,10-Methylenetetrahydrofolate + Reduced electron-transferring flavoprotein (R01565, EC 1.5.8.4). Catalysed by dimethylglycine dehydrogenase: dmgdh (122758600).
3. Sarcosine => Glycine. Sarcosine + Tetrahydrofolate + Electron-transferring flavoprotein <=> Glycine + 5,10-Methylenetetrahydrofolate + Reduced electron-transferring flavoprotein (R00611, EC 1.5.8.3). Catalysed by sarcosine dehydrogenase: sardh (122758351).

## Reaction sequence 5
1. L-Serine + L-Homocysteine => L-Cystathionine. L-Serine + L-Homocysteine <=> L-Cystathionine + H2O (R01290, EC 4.2.1.22). Catalysed by cystathionine beta-synthase: 122765284.
2. L-Cystathionine <=> L-Cysteine. L-Cystathionine + H2O <=> L-Cysteine + Ammonia + 2-Oxobutanoate (R01001, EC 4.4.1.1). Catalysed by cystathionine gamma-lyase: cth (122781240).

## Reaction sequence 6
1. L-Arginine => Guanidinoacetate. L-Arginine + Glycine <=> L-Ornithine + Guanidinoacetate (R00565, EC 2.1.4.1). Catalysed by glycine amidinotransferase: gatm (122771958).
2. Guanidinoacetate => Creatine. S-Adenosyl-L-methionine + Guanidinoacetate <=> S-Adenosyl-L-homocysteine + Creatine (R01883, EC 2.1.1.2). Catalysed by guanidinoacetate N-methyltransferase: gamt (122780964).
3. Creatine => Phosphocreatine. ATP + Creatine <=> ADP + Phosphocreatine (R01881, EC 2.7.3.2). Catalysed by creatine kinase: ckmt2a (122758738), 122768533, 122769009, ckmt1 (122776270), 122779768, ckba (122782785), 122784402; creatine kinase M-type: zgc:172076 (122762304), ckmb (122773749), ckma (122780101).
4. Phosphocreatine => Creatinine. Phosphocreatine <=> Creatinine + Orthophosphate (R07420). Non-enzymatic.

## Reaction sequence 7 (genes listed for only part of it)
1. Betaine => N,N-Dimethylglycine. Reaction R13016. No gene is listed for this step.
2. N,N-Dimethylglycine => Sarcosine. Reaction R01565 (dmgdh), as in step 2 of reaction sequence 4.
3. Sarcosine => Glycine. Sarcosine + H2O + Oxygen <=> Glycine + Formaldehyde + Hydrogen peroxide (R00610, EC 1.5.3.1). Catalysed by sarcosine oxidase / L-pipecolate oxidase: pipox (122773916).
4. Glycine <=> L-Serine. 5,10-Methylenetetrahydrofolate + Glycine + H2O <=> Tetrahydrofolate + L-Serine (R00945, EC 2.1.2.1). Catalysed by glycine hydroxymethyltransferase: shmt2 (122768295), 122776839, shmt1 (122785175).
5. L-Serine => Pyruvate. L-Serine <=> Pyruvate + Ammonia (R00220, EC 4.3.1.17, 4.3.1.19). Catalysed by threonine dehydratase: 122781927; L-serine/L-threonine ammonia-lyase: 122769170, sdsl (122783457).

## Further reactions
- L-Threonine <=> Glycine. L-Threonine <=> Glycine + Acetaldehyde (R00751, EC 4.1.2.48). Catalysed by threonine aldolase: 122758890.
- Glycine => Glyoxylate. Glycine + H2O + Oxygen <=> Glyoxylate + Ammonia + Hydrogen peroxide (R00366, EC 1.4.3.3). Catalysed by D-amino-acid oxidase: 122769218.
- Glycine <=> Sarcosine. S-Adenosyl-L-methionine + Glycine <=> S-Adenosyl-L-homocysteine + Sarcosine (R00367, EC 2.1.1.20). Catalysed by glycine N-methyltransferase: gnmt (122759962).
- Glycine <=> L-2-Amino-3-oxobutanoic acid. Acetyl-CoA + Glycine <=> CoA + L-2-Amino-3-oxobutanoic acid (R00371, EC 2.3.1.29). Catalysed by glycine C-acetyltransferase: gcat (122775238).
- Aminoacetone => Methylglyoxal. Aminoacetone + H2O + Oxygen <=> Methylglyoxal + Ammonia + Hydrogen peroxide (R02529, EC 1.4.3.21, 1.4.3.4). Catalysed by monoamine oxidase: si:ch211-127i16.2 (122758621), maoa (122762694); primary-amine oxidase: 122785452, 122785453, 122785463.
- Glycine <=> Glyoxylate. Glycine + 2-Oxoglutarate <=> Glyoxylate + L-Glutamate (R00372, EC 2.6.1.44). Catalysed by alanine-glyoxylate transaminase / (R)-3-amino-2-methylpropionate-pyruvate transaminase: agxt2 (122758137); alanine-glyoxylate transaminase / serine-glyoxylate transaminase / serine-pyruvate transaminase: agxta (122760683), agxtb (122766156), 122766189, 122766194.
- Glycine => 5-Aminolevulinate. Succinyl-CoA + Glycine <=> 5-Aminolevulinate + CoA + CO2 (R00830, EC 2.3.1.37). Catalysed by 5-aminolevulinate synthase: alas1 (122768696), alas2 (122776681), 122777652.
- Glycine <=> L-Allothreonine. L-Allothreonine <=> Glycine + Acetaldehyde (R06171, EC 4.1.2.48). Catalysed by threonine aldolase: 122758890.
- L-Threonine => 2-Oxobutanoate. L-Threonine <=> 2-Oxobutanoate + Ammonia (R00996, EC 4.3.1.19). Catalysed by threonine dehydratase: 122781927; L-serine/L-threonine ammonia-lyase: 122769170, sdsl.
- L-Threonine => L-2-Amino-3-oxobutanoic acid. L-Threonine + NAD+ <=> L-2-Amino-3-oxobutanoic acid + NADH + H+ (R01465, EC 1.1.1.103). Catalysed by threonine 3-dehydrogenase: tdh2 (122761262), tdh (122784534).
- L-Serine <=> Hydroxypyruvate. L-Serine + Pyruvate <=> Hydroxypyruvate + L-Alanine (R00585, EC 2.6.1.51). Catalysed by alanine-glyoxylate transaminase / serine-glyoxylate transaminase / serine-pyruvate transaminase: agxta, agxtb, 122766189, 122766194.
- L-Serine <=> Glycine. L-Serine + Glyoxylate <=> Hydroxypyruvate + Glycine (R00588, EC 2.6.1.45). Catalysed by alanine-glyoxylate transaminase / serine-glyoxylate transaminase / serine-pyruvate transaminase: agxta, agxtb, 122766189, 122766194.
- D-Serine <=> Pyruvate. D-Serine <=> Pyruvate + Ammonia (R00221, EC 4.3.1.18). Catalysed by D-serine ammonia-lyase: zgc:162816 (122780323).
- L-Serine => L-Cysteine. L-Serine + Hydrogen sulfide <=> L-Cysteine + H2O (R00891, EC 4.2.1.22). Catalysed by cystathionine beta-synthase: 122765284.
- D-Glycerate <=> Hydroxypyruvate. D-Glycerate + NAD+ <=> Hydroxypyruvate + NADH + H+ (R01388, EC 1.1.1.81). Catalysed by glyoxylate/hydroxypyruvate reductase: grhprb (122771327), grhpra (122778651).
- D-Glycerate <=> Hydroxypyruvate. D-Glycerate + NADP+ <=> Hydroxypyruvate + NADPH + H+ (R01392, EC 1.1.1.79, 1.1.1.81). Catalysed by glyoxylate/hydroxypyruvate reductase: grhprb, grhpra.
- D-Glycerate => 2-Phospho-D-glycerate. D-Glycerate + ATP <=> 2-Phospho-D-glycerate + ADP (R08572, EC 2.7.1.165). Catalysed by glycerate 2-kinase: glyctk (122768139).
- 2-Phospho-D-glycerate <=> 3-Phospho-D-glycerate (R01518, EC 5.4.2.11). Catalysed by 2,3-bisphosphoglycerate-dependent phosphoglycerate mutase: pgam2 (122758346), pgam1b (122770430), 122782318; bisphosphoglycerate/phosphoglycerate mutase: bpgm (122775377).

This pathway is Glycine, serine and threonine metabolism - Solea senegalensis (Senegalese sole).
KEGG pathway ssen00260
Class: Metabolism > Amino acid metabolism

Serine is derived from 3-phospho-D-glycerate, an intermediate of glycolysis, and glycine is derived from serine. Threonine is an essential amino acid, which animals cannot synthesize. In bacteria and plants, threonine is derived from aspartate.

## Modules complete in this genome
- Serine biosynthesis, glycerate-3P => serine (M00020)
- Cysteine biosynthesis, homocysteine + serine => cysteine (M00338)
- Creatine pathway (M00047)
- Betaine biosynthesis, choline => betaine (M00555)
- Glycine cleavage system (M00621)
- Betaine metabolism, animals, betaine => glycine (M00974)
